# Glycosphingolipid biosynthesis - lacto and neolacto series - Falco peregrinus (peregrine falcon)
KEGG pathway fpg00601
Organism: Falco peregrinus (peregrine falcon) (Eukaryotes > Animals > Birds > Falconiformes)
The steps and any description are KEGG's general ones. This genome's genes are matched to them by orthology.
Class: Metabolism > Glycan biosynthesis and metabolism

## Glycosphingolipid biosynthesis, lacto-series, LacCer => Lc4Cer (module M00070, complete in this genome)
1. Lactosylceramide => Lc3Cer. UDP-N-acetyl-D-glucosamine + Lactosylceramide <=> UDP + Lc3Cer (R05971, EC 2.4.1.206). Catalysed by beta-1,3-N-acetylglucosaminyltransferase 5: B3GNT5 (101915210).
2. Lc3Cer => Lc4Cer. UDP-D-galactose + Lc3Cer <=> UDP + Lc4Cer (R06006, EC 2.4.1.86). Catalysed by beta-1,3-galactosyltransferase 5: B3GALT5 (101920331); beta-1,3-galactosyltransferase 1: B3GALT1 (101920291); beta-1,3-galactosyltransferase 2: B3GALT2 (101915951), 106112240.

## Further reactions
- Lc3Cer => Paragloboside. UDP-D-galactose + Lc3Cer <=> UDP + Paragloboside (R05977, EC 2.4.1.275, 2.4.1.-). Catalysed by beta-1,4-galactosyltransferase 1: B4GALT1 (101918852); beta-1,4-galactosyltransferase 2: B4GALT2 (101916596); beta-1,4-galactosyltransferase 3: B4GALT3 (101910439), 101915824; beta-1,4-galactosyltransferase 4: B4GALT4 (101915659).
- Lc4Cer => 3'-isoLM1. CMP-N-acetylneuraminate + Lc4Cer <=> CMP + 3'-isoLM1 (R06153, EC 2.4.3.6). Catalysed by N-acetyllactosaminide alpha-2,3-sialyltransferase (sialyltransferase 6): ST3GAL3 (101917466); beta-galactoside alpha-2,3-sialyltransferase (sialyltransferase 4C): ST3GAL4 (101910376).
- 3'-isoLM1 => Fuc-3'-isoLM1. GDP-L-fucose + 3'-isoLM1 <=> GDP + Fuc-3'-isoLM1 (R06165, EC 2.4.1.65). Catalysed by galactoside 3(4)-fucosyltransferase 3: FUT3 (101918531).
- Lc4Cer => Fuc-Lc4Cer. GDP-L-fucose + Lc4Cer <=> GDP + Fuc-Lc4Cer (R06155, EC 2.4.1.65). Catalysed by galactoside 3(4)-fucosyltransferase 3: FUT3.
- IV2Fuc-Lc4Cer => IV2Fuc,III4Fuc-Lc4Cer. GDP-L-fucose + IV2Fuc-Lc4Cer <=> GDP + IV2Fuc,III4Fuc-Lc4Cer (R06163, EC 2.4.1.65). Catalysed by galactoside 3(4)-fucosyltransferase 3: FUT3.
- Type IA glycolipid => ALeb glycolipid. GDP-L-fucose + Type IA glycolipid <=> GDP + ALeb glycolipid (R06162, EC 2.4.1.65). Catalysed by galactoside 3(4)-fucosyltransferase 3: FUT3.
- Type IB glycolipid => BLeb glycolipid. GDP-L-fucose + Type IB glycolipid <=> GDP + BLeb glycolipid (R06164, EC 2.4.1.65). Catalysed by galactoside 3(4)-fucosyltransferase 3: FUT3.
- Paragloboside => nLc5Cer. UDP-N-acetyl-D-glucosamine + Paragloboside <=> UDP + nLc5Cer (R05975, EC 2.4.1.149). Catalysed by N-acetyllactosaminide beta-1,3-N-acetylglucosaminyltransferase: B3GNT2 (101910333); beta-1,3-N-acetylglucosaminyltransferase 3: B3GNT3 (106112886); beta-1,3-N-acetylglucosaminyltransferase 4: B3GNT4 (101917583).
- nLc5Cer => nLc6Cer. UDP-D-galactose + nLc5Cer <=> UDP + nLc6Cer (R06033, EC 2.4.1.-). Catalysed by beta-1,4-galactosyltransferase 1: B4GALT1; beta-1,4-galactosyltransferase 3: B4GALT3, 101915824; beta-1,4-galactosyltransferase 4: B4GALT4.
- nLc6Cer => nLc7Cer. UDP-N-acetyl-D-glucosamine + nLc6Cer <=> UDP + nLc7Cer (R05974, EC 2.4.1.149). Catalysed by N-acetyllactosaminide beta-1,3-N-acetylglucosaminyltransferase: B3GNT2; beta-1,3-N-acetylglucosaminyltransferase 3: B3GNT3.
- VI2Fuc-nLc6 => (Gal)3 (Glc)1 (GlcNAc)2 (LFuc)2 (Cer)1. GDP-L-fucose + VI2Fuc-nLc6 <=> GDP + G00081 (R06076, EC 2.4.1.152, 2.4.1.65). Catalysed by galactoside 3(4)-fucosyltransferase 3: FUT3; 4-galactosyl-N-acetylglucosaminide 3-alpha-L-fucosyltransferase: FUT9 (101916872); galactoside alpha-1,3-fucosyltransferase 4: FUT4 (101912081).
- (Gal)3 (Glc)1 (GlcNAc)2 (LFuc)2 (Cer)1 => Trifucosyl Lewis y. GDP-L-fucose + G00081 <=> GDP + Trifucosyl Lewis y (R06227, EC 2.4.1.152, 2.4.1.65, 2.4.1.-). Catalysed by galactoside 3(4)-fucosyltransferase 3: FUT3; 4-galactosyl-N-acetylglucosaminide 3-alpha-L-fucosyltransferase: FUT9; galactoside alpha-1,3-fucosyltransferase 4: FUT4.
- nLc6Cer => VI3NeuAc-nLc6Cer. CMP-N-acetylneuraminate + nLc6Cer <=> CMP + VI3NeuAc-nLc6Cer (R06037, EC 2.4.3.6). Catalysed by N-acetyllactosaminide alpha-2,3-sialyltransferase (sialyltransferase 10): ST3GAL6 (101915399).
- nLc6Cer => V3Fuc-nLc6Cer. GDP-L-fucose + nLc6Cer <=> GDP + V3Fuc-nLc6Cer (R06038, EC 2.4.1.152, 2.4.1.65, 2.4.1.-). Catalysed by galactoside 3(4)-fucosyltransferase 3: FUT3; 4-galactosyl-N-acetylglucosaminide 3-alpha-L-fucosyltransferase: FUT9; galactoside alpha-1,3-fucosyltransferase 4: FUT4.
- V3Fuc-nLc6Cer => V3Fuc,III3Fuc-nLc6Cer. GDP-L-fucose + V3Fuc-nLc6Cer <=> GDP + V3Fuc,III3Fuc-nLc6Cer (R06221, EC 2.4.1.152, 2.4.1.65, 2.4.1.-). Catalysed by galactoside 3(4)-fucosyltransferase 3: FUT3; 4-galactosyl-N-acetylglucosaminide 3-alpha-L-fucosyltransferase: FUT9; galactoside alpha-1,3-fucosyltransferase 4: FUT4.
- nLc6Cer => (Gal)3 (Glc)1 (GlcNAc)3 (Cer)1. UDP-N-acetyl-D-glucosamine + nLc6Cer <=> UDP + G00077 (R06189, EC 2.4.1.150). Catalysed by N-acetyllactosaminide beta-1,6-N-acetylglucosaminyltransferase: GCNT2 (101918293).
- nLc6Cer => III3Fuc-nLc6Cer. GDP-L-fucose + nLc6Cer <=> GDP + III3Fuc-nLc6Cer (R06230, EC 2.4.1.152, 2.4.1.65, 2.4.1.-). Catalysed by galactoside 3(4)-fucosyltransferase 3: FUT3; 4-galactosyl-N-acetylglucosaminide 3-alpha-L-fucosyltransferase: FUT9; galactoside alpha-1,3-fucosyltransferase 4: FUT4.
- Type II B antigen => III3,IV2Fuca,IV3Gala-nLc4-Cer. Type II B antigen + GDP-L-fucose <=> III3,IV2Fuca,IV3Gala-nLc4-Cer + GDP (R13174, EC 2.4.1.65). Catalysed by galactoside 3(4)-fucosyltransferase 3: FUT3.
- IV2Fuc-nLc4Cer => III3,IV2Fuc-nLc4Cer. GDP-L-fucose + IV2Fuc-nLc4Cer <=> GDP + III3,IV2Fuc-nLc4Cer (R06095, EC 2.4.1.152, 2.4.1.65, 2.4.1.-). Catalysed by galactoside 3(4)-fucosyltransferase 3: FUT3; 4-galactosyl-N-acetylglucosaminide 3-alpha-L-fucosyltransferase: FUT9; galactoside alpha-1,3-fucosyltransferase 4: FUT4.
- Type II A antigen => III3,IV2Fuca,IV3GalNAca-nLc4-Cer. Type II A antigen + GDP-L-fucose <=> III3,IV2Fuca,IV3GalNAca-nLc4-Cer + GDP (R13173, EC 2.4.1.65). Catalysed by galactoside 3(4)-fucosyltransferase 3: FUT3.
- Paragloboside => III3Fuc-nLc4Cer. GDP-L-fucose + Paragloboside <=> GDP + III3Fuc-nLc4Cer (R06025, EC 2.4.1.152, 2.4.1.65, 2.4.1.-). Catalysed by galactoside 3(4)-fucosyltransferase 3: FUT3; 4-galactosyl-N-acetylglucosaminide 3-alpha-L-fucosyltransferase: FUT9; galactoside alpha-1,3-fucosyltransferase 4: FUT4.
- Paragloboside => Sialyl-3-paragloboside. CMP-N-acetylneuraminate + Paragloboside <=> CMP + Sialyl-3-paragloboside (R06026, EC 2.4.3.6). Catalysed by N-acetyllactosaminide alpha-2,3-sialyltransferase (sialyltransferase 10): ST3GAL6.
- Sialyl-3-paragloboside => 3',8'-LD1. CMP-N-acetylneuraminate + Sialyl-3-paragloboside <=> CMP + 3',8'-LD1 (R06032, EC 2.4.3.8). Catalysed by alpha-N-acetylneuraminate alpha-2,8-sialyltransferase (sialyltransferase 8A): ST8SIA1 (101922614).
- Sialyl-3-paragloboside => IV3NeuAc,III3Fuc-nLc4Cer. GDP-L-fucose + Sialyl-3-paragloboside <=> GDP + IV3NeuAc,III3Fuc-nLc4Cer (R06075, EC 2.4.1.65, 2.4.1.-). Catalysed by galactoside 3(4)-fucosyltransferase 3: FUT3; galactoside alpha-1,3-fucosyltransferase 4: FUT4; galactoside alpha-1,3-fucosyltransferase 7: FUT7 (101912310).
- Paragloboside => IV4Gala-nLc4-Cer. UDP-D-galactose + Paragloboside <=> UDP + IV4Gala-nLc4-Cer (R11375, EC 2.4.1.228). Catalysed by lactosylceramide 4-alpha-galactosyltransferase: A4GALT (101921227), 101921402.
- Paragloboside => PX2. UDP-N-acetyl-D-galactosamine + Paragloboside <=> UDP + PX2 (R11378, EC 2.4.1.79). Catalysed by galactosylgalactosylglucosylceramide beta-D-acetylgalactosaminyltransferase: B3GALNT1 (101912356).
- nLc8Cer => (Gal)4 (Glc)1 (GlcNAc)3 (LFuc)1 (Cer)1. GDP-L-fucose + nLc8Cer <=> GDP + G00084 (R06039, EC 2.4.1.152, 2.4.1.65, 2.4.1.-). Catalysed by galactoside 3(4)-fucosyltransferase 3: FUT3; 4-galactosyl-N-acetylglucosaminide 3-alpha-L-fucosyltransferase: FUT9; galactoside alpha-1,3-fucosyltransferase 4: FUT4.
- (Gal)4 (Glc)1 (GlcNAc)3 (LFuc)1 (Cer)1 => (Gal)4 (Glc)1 (GlcNAc)3 (LFuc)2 (Cer)1. GDP-L-fucose + G00084 <=> GDP + G00085 (R06222, EC 2.4.1.152, 2.4.1.65, 2.4.1.-). Catalysed by galactoside 3(4)-fucosyltransferase 3: FUT3; 4-galactosyl-N-acetylglucosaminide 3-alpha-L-fucosyltransferase: FUT9; galactoside alpha-1,3-fucosyltransferase 4: FUT4.
- (Gal)4 (Glc)1 (GlcNAc)3 (LFuc)2 (Cer)1 => (Gal)4 (Glc)1 (GlcNAc)3 (LFuc)3 (Cer)1. GDP-L-fucose + G00085 <=> GDP + G00086 (R06224, EC 2.4.1.152, 2.4.1.65, 2.4.1.-). Catalysed by galactoside 3(4)-fucosyltransferase 3: FUT3; 4-galactosyl-N-acetylglucosaminide 3-alpha-L-fucosyltransferase: FUT9; galactoside alpha-1,3-fucosyltransferase 4: FUT4.

## Modules complete in this genome
- Glycosphingolipid biosynthesis, lacto-series, LacCer => Lc4Cer (M00070)
- Glycosphingolipid biosynthesis, neolacto-series, LacCer => nLc4Cer (M00071)
